Organism: Glycine max
Source: MapMan bin assignment (PLAZA 5.0)

Genes assigned to this bin (6):
LOC100785016 LOC100819788 LOC100775755 LOC100814240 LOC100793542 LOC100806495

MapMan bin: Cytoskeleton organisation > microfilament network > actin polymerisation > SCAR/WAVE ARP2/3-activating complex > component SCAR
Identifier: 20.2.2.2.4
Parent bin: Cytoskeleton organisation > microfilament network > actin polymerisation > SCAR/WAVE ARP2/3-activating complex
